S-adenosylmethioninamine biosynthesis in Paenibacillus pini JCM 16418

Class: Amine and polyamine biosynthesis. Proteins placed by automatic annotation (unreviewed entries).

Sub-pathway: S-adenosylmethioninamine from S-adenosyl-L-methionine
Step 1 of 1: adenosylmethionine decarboxylase (EC 4.1.1.50). Genes: speH (JCM16418_4187, W7YNJ7), speD (JCM16418_2611, W7Z286)
  S-adenosyl-L-methionine + H(+) = S-adenosyl 3-(methylsulfanyl)propylamine + CO2 [RHEA:15981]
